Adenosylcobalamin biosynthesis in Actinocatenispora sera

Class: Cofactor biosynthesis. Proteins placed by automatic annotation (unreviewed entries).

Sub-pathway: adenosylcobalamin from cob(II)yrinate a,c-diamide
Step 2 of 7: corrinoid adenosyltransferase (EC 2.5.1.17). Genes: Asera_39090 (A0A810L650)
  2 cob(II)alamin + reduced [electron-transfer flavoprotein] + 2 ATP = 2 adenosylcob(III)alamin + 2 triphosphate + oxidized [electron-transfer flavoprotein] + 3 H(+) [RHEA:28671]
  2 cob(II)yrinate a,c diamide + reduced [electron-transfer flavoprotein] + 2 ATP = 2 adenosylcob(III)yrinate a,c-diamide + 2 triphosphate + oxidized [electron-transfer flavoprotein] + 3 H(+) [RHEA:11528]
Step 5 of 7: adenosylcobinamide-phosphate guanylyltransferase (EC 2.7.7.62); adenosylcobinamide kinase (EC 2.7.1.156). Genes: Asera_36380 (A0A810L1W6)
  adenosylcob(III)inamide phosphate + GTP + H(+) = adenosylcob(III)inamide-GDP + diphosphate [RHEA:22712]
  adenosylcob(III)inamide + GTP = adenosylcob(III)inamide phosphate + GDP + H(+) [RHEA:15765]
  adenosylcob(III)inamide + ATP = adenosylcob(III)inamide phosphate + ADP + H(+) [RHEA:15769]
Step 7 of 7: adenosylcobinamide-GDP ribazoletransferase (EC 2.7.8.26). Genes: cobS (Asera_36370, A0A810L3J0)
  alpha-ribazole + adenosylcob(III)inamide-GDP = adenosylcob(III)alamin + GMP + H(+) [RHEA:16049]
  alpha-ribazole 5'-phosphate + adenosylcob(III)inamide-GDP = adenosylcob(III)alamin 5'-phosphate + GMP + H(+) [RHEA:23560]

Not placed at a step:
Other members. Genes: cobD (Asera_55370, A0A810L8B0), cobQ (Asera_55360, A0A810LBN8)
